Organism: Natronorubrum bangense JCM 10635, genome GCF_004799645.1 (Euryarchaeota); 8 of 11 orthologous groups of one pathway present.

- Cdd, Cytidine deaminase (COG0295; EC 3.5.4.5): DV706_RS11540 (WP_006064252.1, 130 aa)
  (1) cytidine + H2O + H(+) = uridine + NH4(+). (2) 2'-deoxycytidine + H2O + H(+) = 2'-deoxyuridine + NH4(+)
- SsnA, Cytosine deaminase (COG0402; EC 3.5.4.1): DV706_RS02895 (WP_006066646.1, 433 aa), DV706_RS05815 (WP_006066050.1, 432 aa), DV706_RS10900 (WP_006064572.1, 340 aa)
  cytosine + H2O + H(+) = uracil + NH4(+)
- Upp, Uracil phosphoribosyltransferase (COG0035; EC 2.4.2.9): DV706_RS06360 (WP_006065462.1, 225 aa)
  UMP + diphosphate = 5-phospho-alpha-D-ribose 1-diphosphate + uracil
- DeoA, Thymidine phosphorylase (COG0213; EC 2.4.2.4): DV706_RS02180 (WP_006066791.1, 492 aa)
  thymidine + phosphate = 2-deoxy-alpha-D-ribose 1-phosphate + thymine
- NrdB, Ribonucleotide reductase beta subunit (COG0208; EC 1.17.4.1): DV706_RS00955 (WP_006067864.1, 296 aa)
  a 2'-deoxyribonucleoside 5'-diphosphate + [thioredoxin]-disulfide + H2O = a ribonucleoside 5'-diphosphate + [thioredoxin]-dithiol
- NrdA, Ribonucleotide reductase alpha subunit (COG0209; EC 1.17.4.1): DV706_RS00045 (WP_006067686.1, 1037 aa)
  a 2'-deoxyribonucleoside 5'-diphosphate + [thioredoxin]-disulfide + H2O = a ribonucleoside 5'-diphosphate + [thioredoxin]-dithiol
- Udp, Uridine phosphorylase (COG2820; EC 2.4.2.3): DV706_RS08785 (WP_006064999.1, 242 aa), DV706_RS11575 (WP_006064259.1, 274 aa)
  uridine + phosphate = alpha-D-ribose 1-phosphate + uracil
- URH1, Pyrimidine-specific ribonucleoside hydrolase (COG1957; EC 3.2.2.8): DV706_RS04705 (WP_006066282.1, 322 aa)
  a pyrimidine ribonucleoside + H2O = a pyrimidine nucleobase + D-ribose
Not found in this genome: PyrR (COG2065), Udk (COG0572), Tdk (COG1435)

Pathway or system: Pyrimidine salvage.
